Carbohydrate-active enzymes of one genome, by CAZy family (locus or protein name [GenBank protein]).
Glycoside Hydrolases (GH) in 96 proteins; GlycosylTransferases (GT) in 59 proteins; Carbohydrate Esterases (CE) in 11 proteins; Carbohydrate-Binding Modules (CBM) in 18 proteins

GH1
  ORF [AMQ96041.1]
  AXY43_07195 [AVK47835.1]
  AXY43_08040 [AVK47977.1]
  AXY43_10890 [AVK48500.1]
  AXY43_12285 [AVK48763.1]
  AXY43_15995 [AVK49378.1]
  AXY43_22165 [AVK50494.1]
  AXY43_11255 [AVK48570.1]
  AXY43_10745 [AVK48473.1]
  AXY43_18100 [AVK49741.1]
  AXY43_07045 [AVK47807.1]
  AXY43_04210 [AVK47288.1]
  AXY43_11395 [AVK48597.1]
GH2
  AXY43_21080 [AVK50291.1]
GH3
  ORF [AMQ96046.1]
  AXY43_11420 [AVK48602.1]
  AXY43_13120 [AVK48887.1]
  AXY43_06970 [AVK47794.1]
  AXY43_08255 [AVK48016.1]
GH4
  AXY43_08330 [AVK48030.1]
  AXY43_11570 [AVK48630.1]
  AXY43_11400 [AVK48598.1]
  AXY43_01265 [AVK46762.1]
  AXY43_12145 [AVK48738.1]
  AXY43_13250 [AVK48911.1]
  AXY43_10015 [AVK48341.1]
GH11
  endo-1,4-β-xylanase (XynA) [AMQ96012.1]
  AXY43_02315 [AVK51363.1]
GH13
  AXY43_11780 [AVK48671.1]
  AXY43_18370 [AVK49790.1]
  AXY43_21970 [AVK50460.1]
  AXY43_26560 [AVK51289.1]
  AXY43_08830 [AVK48125.1]
GH13+CBM25+CBM25
  AXY43_18030 [AVK49730.1]
GH16+CBM12
  AXY43_02135 [AVK46915.1]
GH18
  AXY43_04800 (fragment) [AVK47395.1]
GH18+CBM12
  AXY43_02130 [AVK46914.1]
GH18+CBM5
  AXY43_02145 [AVK46917.1]
GH18+CBM5+CBM5
  ORF [AMQ96044.1]
GH19
  AXY43_04885 [AVK47411.1]
GH23
  AXY43_11370 [AVK48592.1]
  AXY43_18750 [AVK49854.1]
  AXY43_16250 [AVK49425.1]
GH25
  AXY43_00530 [AVK46625.1]
  AXY43_06770 [AVK47759.1]
  AXY43_11365 [AVK48591.1]
  AXY43_20290 [AVK50140.1]
  AXY43_19370 [AVK49967.1]
  AXY43_17750 [AVK49677.1]
  AXY43_04405 [AVK47321.1]
GH30
  ORF [AMQ96047.1]
  AXY43_11425 [AVK48603.1]
GH31
  AXY43_18595 [AVK49824.1]
  AXY43_06460 [AVK47702.1]
  AXY43_21965 [AVK51488.1]
  AXY43_02415 [AVK46965.1]
  AXY43_11315 [AVK48582.1]
  AXY43_11305 [AVK48580.1]
  AXY43_02070 [AVK46904.1]
  AXY43_11785 [AVK48672.1]
GH32
  AXY43_07010 [AVK47801.1]
  AXY43_13210 [AVK48903.1]
  AXY43_07550 [AVK47893.1]
GH32+CBM66+CBM66
  AXY43_07515 [AVK47887.1]
GH36
  AXY43_10380 [AVK48407.1]
  AXY43_10375 [AVK48406.1]
GH42
  AXY43_21060 [AVK50287.1]
GH43
  β-xylosidase/α-L-arabinofuranosidase (XysB) [AMQ96013.1]
  AXY43_13115 [AVK48886.1]
GH43+CBM91
  AXY43_08780 [AVK48115.1]
  AXY43_13110 [AVK48885.1]
GH46
  AXY43_19455 [AVK49982.1]
GH51
  AXY43_26760 [AVK51329.1]
GH64
  AXY43_02125 (fragment) [AVK46913.1]
GH66
  AXY43_11760 (fragment) [AVK48667.1]
GH67
  AXY43_18225 [AVK49765.1]
GH73
  AXY43_21205 [AVK50314.1]
GH77
  AXY43_15460 [AVK49282.1]
  AXY43_19060 [AVK49910.1]
GH113
  AXY43_05790 [AVK47576.1]
  AXY43_16620 [AVK49474.1]
GH127
  AXY43_26780 [AVK51332.1]
GH170
  AXY43_24225 [AVK50878.1]
  AXY43_01245 [AVK46758.1]
GH172
  AXY43_05570 [AVK47535.1]
GH190
  AXY43_04275 [AVK51376.1]
  AXY43_14370 [AVK49094.1]
GHnc
  AXY43_11540 [AVK48624.1]
  AXY43_11545 [AVK48625.1]
GT1
  AXY43_03990 [AVK47247.1]
  AXY43_11735 [AVK48662.1]
  AXY43_11740 (fragment) [AVK48663.1]
  AXY43_04240 [AVK47294.1]
  AXY43_23270 [AVK50701.1]
  AXY43_05875 [AVK47593.1]
  AXY43_26215 (fragment) [AVK51227.1]
  AXY43_22270 (fragment) [AVK50512.1]
GT2
  AXY43_23245 [AVK50696.1]
  AXY43_14550 [AVK49129.1]
  AXY43_11190 [AVK48558.1]
  AXY43_11890 [AVK51430.1]
  AXY43_11915 [AVK48695.1]
  AXY43_20170 [AVK50118.1]
  AXY43_09640 [AVK48273.1]
  AXY43_01060 [AVK46722.1]
  AXY43_09450 [AVK48236.1]
  AXY43_09655 [AVK48275.1]
  AXY43_11710 [AVK48657.1]
  AXY43_11200 [AVK48560.1]
  AXY43_09845 [AVK48309.1]
  AXY43_01070 [AVK46724.1]
  AXY43_20180 [AVK50120.1]
  AXY43_01040 [AVK46720.1]
  AXY43_11585 [AVK48633.1]
  AXY43_01135 [AVK46737.1]
GT2+GT2
  AXY43_11855 [AVK48684.1]
GT4
  AXY43_01035 [AVK46719.1]
  AXY43_11145 [AVK48549.1]
  AXY43_11715 [AVK48658.1]
  AXY43_11170 [AVK48554.1]
  AXY43_19640 [AVK50017.1]
  AXY43_20175 [AVK50119.1]
  AXY43_11705 [AVK48656.1]
  AXY43_20160 [AVK50116.1]
  AXY43_20150 [AVK50114.1]
  AXY43_16770 [AVK49498.1]
  AXY43_11730 [AVK48661.1]
  AXY43_16750 [AVK49494.1]
GT4+GT2
  AXY43_09650 [AVK51414.1]
GT5
  AXY43_12745 [AVK48828.1]
GT11
  AXY43_20165 [AVK50117.1]
GT26
  AXY43_19625 [AVK50014.1]
GT28
  AXY43_16845 [AVK49513.1]
  AXY43_09820 [AVK48304.1]
GT35
  AXY43_12740 [AVK48827.1]
  AXY43_15610 [AVK49311.1]
  AXY43_19065 [AVK49911.1]
GT51
  AXY43_09415 [AVK48230.1]
GT84+GH189+GH94
  AXY43_11990 [AVK48709.1]
GT119
  AXY43_22705 [AVK50595.1]
  AXY43_04860 [AVK47406.1]
  AXY43_17350 [AVK49600.1]
  AXY43_12380 [AVK48782.1]
GT121
  AXY43_09315 [AVK48210.1]
  AXY43_19645 [AVK50018.1]
GT128
  AXY43_11720 [AVK48659.1]
GTnc
  AXY43_19635 [AVK50016.1]
CE4
  AXY43_19660 [AVK50021.1]
  AXY43_17980 [AVK49720.1]
  AXY43_24510 [AVK50925.1]
  AXY43_05355 [AVK47495.1]
  AXY43_23580 [AVK50756.1]
  AXY43_25465 [AVK51097.1]
  AXY43_04490 [AVK47338.1]
  AXY43_11360 [AVK48590.1]
  AXY43_16680 [AVK51459.1]
CE9
  AXY43_10880 [AVK48498.1]
CE12
  AXY43_07705 [AVK47917.1]
CBM5
  AXY43_02150 (fragment) [AVK46918.1]
CBM5+CBM5+GH23
  carbohydrate-binding family V/XII protein (Xbd4) [AMQ96043.1]
CBM12
  ORF (fragment) [AMQ96042.1]
CBM32+GH55
  AXY43_01330 [AVK46774.1]
CBM48+GH13
  AXY43_08825 [AVK48124.1]
  AXY43_00460 [AVK46612.1]
  AXY43_12750 [AVK51434.1]
CBM50
  AXY43_16795 [AVK49503.1]
CBM61+CBM61
  AXY43_11755 [AVK48666.1]
CBM96
  AXY43_01045 [AVK46721.1]

The entry described above is Clostridium sp. MF28.